DUMP biosynthesis in Meiothermus granaticius NBRC 107808

Class: Pyrimidine metabolism. Proteins placed by automatic annotation (unreviewed entries).

Sub-pathway: dUMP from dCTP (dUTP route)
Step 1 of 2: dCTP deaminase (EC 3.5.4.13). Genes: dcd (Mgrana_02737, A0A399F3X2)
  dCTP + H2O + H(+) = dUTP + NH4(+) [RHEA:22680]
